One subsystem of EMBL GEMs Fimbriimonas ginsengisoli Gsoil 348, a genome-scale metabolic model of Fimbriimonas ginsengisoli Gsoil 348: 5 reactions and 5 genes.
The model file names no subsystems; reactions are grouped by the subsystem or pathway that their identifiers have in BiGG, VMH, KEGG or MetaCyc, so a group may be only a fragment of its pathway.

1. Lacaldehyde reductase (R-propane-1,2-diol forming), EC 1.1.1.77
   H+ + D-Lactaldehyde + NADH <-> (R)-Propane-1,2-diol + NAD+  (cytosol)

2. Methylglyoxal synthase, EC 4.2.3.3
   Dihydroxyacetone phosphate -> Methylglyoxal + Phosphate  (cytosol)
   Genes: WP_052547787.1 (can also be spontaneous)

3. Aldose reductase (methylglyoxal), EC 1.1.1.-
   H+ + Methylglyoxal + NADPH -> Acetol + NADP+  (cytosol)
   Genes: WP_025226337.1 or WP_025229350.1

4. Lactoylglutathione lyase, EC 4.4.1.5
   Reduced glutathione + Methylglyoxal -> (R)-S-Lactoylglutathione  (cytosol)
   Genes: WP_025225476.1

5. Hydroxyacylglutathione hydrolase, EC 3.1.2.6
   H2O + (R)-S-Lactoylglutathione -> Reduced glutathione + H+ + D-Lactate  (cytosol)
   Genes: WP_025227099.1

Subsystem: Methylglyoxal Metabolism